Organism: Clostridium uliginosum. Proteins placed by automatic annotation (unreviewed entries).

Sub-pathway: 7,8-dihydroneopterin triphosphate from GTP
Step 1 of 1: GTP cyclohydrolase I (EC 3.5.4.16). Genes: folE (SAMN05421842_10122, A0A1I1GR08)
  GTP + H2O = 7,8-dihydroneopterin 3'-triphosphate + formate + H(+) [RHEA:17473]

Pathway: 7,8-dihydroneopterin triphosphate biosynthesis (cofactor biosynthesis) in Clostridium uliginosum.
